Organism: Triticum turgidum
Source: MapMan bin assignment (PLAZA 5.0)

Genes assigned to this bin (2):
- TRITD1Av1G003710
- TRITD1Bv1G003420

MapMan bin: Cytoskeleton organisation > actin and tubulin folding > post-CCT Tubulin folding pathway > TFC tubulin folding cofactors > cofactor (TFC-E)
Identifier: 20.3.3.1.5
Parent bin: Cytoskeleton organisation > actin and tubulin folding > post-CCT Tubulin folding pathway > TFC tubulin folding cofactors
